Enterobactin biosynthesis in Ruminobacter amylophilus

Class: Siderophore biosynthesis. Proteins placed by automatic annotation (unreviewed entries).

Member. Genes: SAMN02910344_01269 (A0A662ZHB6)
  apo-[aryl-carrier protein] + CoA = holo-[aryl-carrier protein] + adenosine 3',5'-bisphosphate + H(+) [RHEA:48404]
  apo-[peptidyl-carrier protein] + CoA = holo-[peptidyl-carrier protein] + adenosine 3',5'-bisphosphate + H(+) [RHEA:46228]
